# Cysteine and methionine metabolism - Candidatus Paraluminiphilus aquimaris
KEGG pathway paqm00270
Organism: Candidatus Paraluminiphilus aquimaris (Prokaryotes > Bacteria > other Gammaproteobacteria > Paraluminiphilus)
Projected from a reference pathway through KEGG orthologs, so not all of it need apply to this organism.
Class: Metabolism > Amino acid metabolism

## Cysteine biosynthesis, serine => cysteine (module M00021, complete in this genome)
(1) L-Serine <=> O-Acetyl-L-serine. L-Serine + Acetyl-CoA <=> O-Acetyl-L-serine + CoA (R00586, EC 2.3.1.30). Catalysed by serine O-acetyltransferase: cysE (E0F26_03665).
(2) O-Acetyl-L-serine + Hydrogen sulfide => L-Cysteine. O-Acetyl-L-serine + Hydrogen sulfide <=> L-Cysteine + Acetate (R00897, EC 2.5.1.47). Catalysed by cysteine synthase: E0F26_01930.

## Methionine biosynthesis, aspartate => homoserine => methionine (module M00017, partly present)
(1) L-Aspartate => 4-Phospho-L-aspartate. ATP + L-Aspartate <=> ADP + 4-Phospho-L-aspartate (R00480, EC 2.7.2.4). Catalysed by aspartate kinase: E0F26_11560.
(2) 4-Phospho-L-aspartate => L-Aspartate 4-semialdehyde. L-Aspartate 4-semialdehyde + Orthophosphate + NADP+ <=> 4-Phospho-L-aspartate + NADPH + H+ (R02291, EC 1.2.1.11). Catalysed by aspartate-semialdehyde dehydrogenase: E0F26_08330.
(3) L-Aspartate 4-semialdehyde <=> L-Homoserine. L-Homoserine + NAD+ <=> L-Aspartate 4-semialdehyde + NADH + H+ (R01773, EC 1.1.1.3). Catalysed by homoserine dehydrogenase: E0F26_11335. Alternatively: L-Homoserine + NADP+ <=> L-Aspartate 4-semialdehyde + NADPH + H+ (R01775, EC 1.1.1.3). Catalysed by homoserine dehydrogenase: E0F26_11335.
(4) L-Homoserine <=> O-Succinyl-L-homoserine. Succinyl-CoA + L-Homoserine <=> CoA + O-Succinyl-L-homoserine (R01777, EC 2.3.1.46). Catalysed by homoserine O-acetyltransferase/O-succinyltransferase: E0F26_02390.
(5) O-Succinyl-L-homoserine => L-Cystathionine. Reaction R03260. No gene is listed for this step.
(6) From the product of step 3: L-Homoserine => O-Phospho-L-homoserine. Reaction R01771. No gene is listed for this step.
(7) O-Phospho-L-homoserine => L-Cystathionine. Reaction R13363. No gene is listed for this step.
(8) L-Cystathionine => L-Homocysteine. Reaction R01286. No gene is listed for this step.
(9) L-Homocysteine => L-Methionine. 5-Methyltetrahydrofolate + L-Homocysteine <=> Tetrahydrofolate + L-Methionine (R00946, EC 2.1.1.13). Catalysed by 5-methyltetrahydrofolate--homocysteine methyltransferase: E0F26_00315, bmt (E0F26_01615).

## Methionine degradation (module M00035, partly present)
(1) L-Methionine => S-Adenosyl-L-methionine. Orthophosphate + Diphosphate + S-Adenosyl-L-methionine <=> ATP + L-Methionine + H2O (R00177, EC 2.5.1.6). Catalysed by S-adenosylmethionine synthetase: E0F26_02330.
(2) S-Adenosyl-L-methionine => S-Adenosyl-L-homocysteine. Reaction R04858. No gene is listed for this step.
(3) S-Adenosyl-L-homocysteine => L-Homocysteine. S-Adenosyl-L-homocysteine + H2O <=> Adenosine + L-Homocysteine (R00192, EC 3.13.2.1). Catalysed by adenosylhomocysteinase: E0F26_02335.
(4) L-Serine + L-Homocysteine => L-Cystathionine. Reaction R01290. No gene is listed for this step.

## Further reactions
5'-Methylthioadenosine => S-Methyl-5-thio-D-ribose 1-phosphate. 5'-Methylthioadenosine + Orthophosphate <=> Adenine + S-Methyl-5-thio-D-ribose 1-phosphate (R01402, EC 2.4.2.28). Catalysed by purine-nucleoside/S-methyl-5'-thioadenosine phosphorylase / adenosine deaminase: pgeF (E0F26_05715).
4-Methylthio-2-oxobutanoic acid => L-Methionine. 4-Methylthio-2-oxobutanoic acid + L-Glutamate <=> L-Methionine + 2-Oxoglutarate (R07396, EC 2.6.1.57). Catalysed by aromatic-amino-acid transaminase: E0F26_00040.
Methanethiol => L-Methionine. O-Acetyl-L-homoserine + Methanethiol <=> L-Methionine + Acetate (R00651, EC 2.5.1.49). Catalysed by O-acetylhomoserine (thiol)-lyase: E0F26_09625.
5'-Methylthioadenosine => 5'-S-Methyl-5'-thioinosine. 5'-Methylthioadenosine + H2O <=> 5'-S-Methyl-5'-thioinosine + Ammonia (R09660, EC 3.5.4.31). Catalysed by 5-methylthioadenosine/S-adenosylhomocysteine deaminase: E0F26_06330.
S-Inosyl-L-homocysteine => S-Adenosyl-L-homocysteine. S-Adenosyl-L-homocysteine + H2O <=> S-Inosyl-L-homocysteine + Ammonia (R00193, EC 3.5.4.28). Catalysed by 5-methylthioadenosine/S-adenosylhomocysteine deaminase: E0F26_06330.
L-Homoserine => O-Acetyl-L-homoserine. Acetyl-CoA + L-Homoserine <=> CoA + O-Acetyl-L-homoserine (R01776, EC 2.3.1.31). Catalysed by homoserine O-acetyltransferase/O-succinyltransferase: E0F26_02390.
O-Acetyl-L-homoserine => L-Homocysteine. O-Acetyl-L-homoserine + Hydrogen sulfide <=> L-Homocysteine + Acetate (R01287, EC 2.5.1.49). Catalysed by O-acetylhomoserine (thiol)-lyase: E0F26_09625.
O-Acetyl-L-homoserine => L-Homocysteine. O-Acetyl-L-homoserine + Thiosulfate + Thioredoxin + H+ <=> L-Homocysteine + Sulfite + Thioredoxin disulfide + Acetate (R02026). Catalysed by O-acetylhomoserine (thiol)-lyase: E0F26_09625.
2-Oxobutanoate <=> (S)-2-Aminobutanoate. (S)-2-Aminobutanoate + 2-Oxoglutarate <=> 2-Oxobutanoate + L-Glutamate (R10991, EC 2.6.1.42). Catalysed by branched-chain amino acid aminotransferase: E0F26_01905, E0F26_02955.
(S)-2-Aminobutanoate => gamma-L-Glutamyl-L-2-aminobutyrate. ATP + L-Glutamate + (S)-2-Aminobutanoate <=> ADP + Orthophosphate + gamma-L-Glutamyl-L-2-aminobutyrate (R10993, EC 6.3.2.2). Catalysed by glutamate---cysteine ligase: E0F26_00800.
gamma-L-Glutamyl-L-2-aminobutyrate => Ophthalmate. ATP + gamma-L-Glutamyl-L-2-aminobutyrate + Glycine <=> ADP + Orthophosphate + Ophthalmate (R10994, EC 6.3.2.3). Catalysed by glutathione synthase: E0F26_02345.
O-Succinyl-L-homoserine => L-Homocysteine. O-Succinyl-L-homoserine + Hydrogen sulfide <=> L-Homocysteine + Succinate (R01288, EC 2.5.1.-). Catalysed by O-succinylhomoserine sulfhydrylase: E0F26_08385.
D-Cysteine => Pyruvate. D-Cysteine + H2O <=> Hydrogen sulfide + Ammonia + Pyruvate (R01874, EC 4.4.1.15). Catalysed by D-cysteine desulfhydrase: E0F26_08790.
L-Serine => Dehydroalanine. L-Serine <=> Dehydroalanine + H2O (R00590, EC 4.3.1.17). Catalysed by L-serine dehydratase: E0F26_07665.
O-Phospho-L-serine <=> 3-Phosphonooxypyruvate. O-Phospho-L-serine + 2-Oxoglutarate <=> 3-Phosphonooxypyruvate + L-Glutamate (R04173, EC 2.6.1.52). Catalysed by phosphoserine aminotransferase: serC (E0F26_06340).
3-Phosphonooxypyruvate <=> 3-Phospho-D-glycerate. 3-Phospho-D-glycerate + NAD+ <=> 3-Phosphonooxypyruvate + NADH + H+ (R01513, EC 1.1.1.95). Catalysed by D-3-phosphoglycerate dehydrogenase / 2-oxoglutarate reductase: E0F26_02315, E0F26_11140.
O-Phospho-L-serine => L-Cysteine. O-Phospho-L-serine + Hydrogen sulfide <=> L-Cysteine + Orthophosphate (R07274, EC 2.5.1.47). Catalysed by cysteine synthase: E0F26_01930.
O-Acetyl-L-serine => S-Sulfo-L-cysteine. O-Acetyl-L-serine + Thiosulfate <=> S-Sulfo-L-cysteine + Acetate (R03132, EC 2.5.1.144). Catalysed by S-sulfo-L-cysteine synthase (O-acetyl-L-serine-dependent): cysM (E0F26_08170).
(2R)-3-Sulfolactate <=> 3-Sulfopyruvate. (2R)-3-Sulfolactate + NAD+ <=> 3-Sulfopyruvate + NADH + H+ (R07136, EC 1.1.1.37). Catalysed by malate dehydrogenase: E0F26_09865.
(2R)-3-Sulfolactate <=> 3-Sulfopyruvate. (2R)-3-Sulfolactate + NADP+ <=> 3-Sulfopyruvate + NADPH + H+ (R07137, EC 1.1.1.338). Catalysed by (2R)-3-sulfolactate dehydrogenase (NADP+): E0F26_07615.

## Modules complete in this genome
Cysteine biosynthesis, serine => cysteine (M00021)
